Organism: Hapsidospora chrysogenum ATCC 11550. Proteins placed by automatic annotation (unreviewed entries).

Sub-pathway: 5-aminolevulinate from glycine
Step 1 of 1: 5-aminolevulinate synthase (EC 2.3.1.37). Genes: ACRE_001910 (A0A086THM5)
  succinyl-CoA + glycine + H(+) = 5-aminolevulinate + CO2 + CoA [RHEA:12921]

Sub-pathway: coproporphyrinogen-III from 5-aminolevulinate
Step 1 of 4: porphobilinogen synthase (EC 4.2.1.24). Genes: ACRE_088050 (A0A086STS6)
  2 5-aminolevulinate = porphobilinogen + 2 H2O + H(+) [RHEA:24064]
Step 2 of 4: hydroxymethylbilane synthase (EC 2.5.1.61). Genes: ACRE_055920 (A0A086T2T7)
  4 porphobilinogen + H2O = hydroxymethylbilane + 4 NH4(+) [RHEA:13185]
Step 4 of 4: uroporphyrinogen decarboxylase (EC 4.1.1.37). Genes: ACRE_081910 (A0A086SVG5)
  uroporphyrinogen III + 4 H(+) = coproporphyrinogen III + 4 CO2 [RHEA:19865]
  uroporphyrinogen I + 4 H(+) = coproporphyrinogen I + 4 CO2 [RHEA:31239]

Sub-pathway: protoporphyrin-IX from protoporphyrinogen-IX
Step 1 of 1: protoporphyrinogen oxidase (EC 1.3.3.4). Genes: ACRE_033930 (A0A086T8X3)
  protoporphyrinogen IX + 3 O2 = protoporphyrin IX + 3 H2O2 [RHEA:25576]

Not placed at a step:
Other members. Genes: ACRE_048850 (A0A086T4R4)

Pathway: protoporphyrin-IX biosynthesis (porphyrin-containing compound metabolism) in Hapsidospora chrysogenum ATCC 11550.
